(R)-mevalonate degradation in Sulfitobacter mediterraneus

Class: Metabolic intermediate metabolism. Proteins placed by automatic annotation (unreviewed entries).

Sub-pathway: (S)-3-hydroxy-3-methylglutaryl-CoA from (R)-mevalonate
Step 1 of 1: hydroxymethylglutaryl-CoA reductase (EC 1.1.1.88). Genes: PM02_12390 (A0A061STV6)
  (R)-mevalonate + 2 NAD(+) + CoA = (3S)-3-hydroxy-3-methylglutaryl-CoA + 2 NADH + 2 H(+) [RHEA:14833]
